# Protein homeostasis > autophagy > phagophore expansion > membrane shuttling > ATG9-transport factor (ATG27)

Organism: Elaeis guineensis
Source: MapMan bin assignment (PLAZA 5.0)

Genes assigned to this bin (1):
- p5.00_sc00007_p0022

Identifier: 19.3.3.5.2
Parent bin: Protein homeostasis > autophagy > phagophore expansion > membrane shuttling
